# Monobactam biosynthesis - Paenibacillus nitricinens
KEGG pathway pnj00261
Organism: Paenibacillus nitricinens (Prokaryotes > Bacteria > Bacilli > Paenibacillus)
Projected from a reference pathway through KEGG orthologs, so not all of it need apply to this organism.
Only part of this genome's gene assignments is listed here.
Class: Metabolism > Biosynthesis of other secondary metabolites

Reactions:
* (2S,4S)-4-Hydroxy-2,3,4,5-tetrahydrodipicolinate => 2,3,4,5-Tetrahydrodipicolinate. 2,3,4,5-Tetrahydrodipicolinate + NAD+ + H2O <=> (2S,4S)-4-Hydroxy-2,3,4,5-tetrahydrodipicolinate + NADH + H+ (R04198, EC 1.17.1.8). Catalysed by 4-hydroxy-tetrahydrodipicolinate reductase: dapB (ACN6KS_20295).
* (2S,4S)-4-Hydroxy-2,3,4,5-tetrahydrodipicolinate => 2,3,4,5-Tetrahydrodipicolinate. 2,3,4,5-Tetrahydrodipicolinate + NADP+ + H2O <=> (2S,4S)-4-Hydroxy-2,3,4,5-tetrahydrodipicolinate + NADPH + H+ (R04199, EC 1.17.1.8). Catalysed by 4-hydroxy-tetrahydrodipicolinate reductase: dapB.

Other genes on the map:
* asd (ACN6KS_12430): aspartate-semialdehyde dehydrogenase [K00133; EC 1.2.1.11]
